# Polyamine metabolism > polyamine degradation > copper-containing amine oxidase (CuAO)

Organism: Chenopodium quinoa
Source: MapMan bin assignment (MapMan store resource 546)

Genes assigned to this bin (6):
- aur62024020-ra
- aur62027289-ra
- aur62027285-ra
- aur62038612-ra
- aur62007449-ra
- aur62033611-ra

Identifier: 8.5.1
Parent bin: Polyamine metabolism > polyamine degradation
